Sulfur metabolism in Trichinella papuae

Class: Energy metabolism. Proteins placed by automatic annotation (unreviewed entries).

Other members. Genes: T10_1595 (A0A0V1MDT3)
